Murein Recycling in Chryseobacterium gregarium DSM 19109
Subsystem of EMBL GEMs Chryseobacterium gregarium DSM 19109, a genome-scale metabolic model of Chryseobacterium gregarium DSM 19109. It holds 17 reactions and 13 genes.
The model file names no subsystems; reactions are grouped by the subsystem or pathway that their identifiers have in BiGG, VMH, KEGG or MetaCyc, so a group may be only a fragment of its pathway.

- L-alanine-L-glutamate + H2O => L-Alanine + L-Glutamate in the cytosol. L-alanyl-gamma-L-glutamate peptidase (EC 3.4.13.18), encoded by WP_027386591.1.
- H2O + Two disacharide linked murein units, pentapeptide crosslinked tetrapeptide (A2pm->D-ala) (middle of chain) => Two linked disacharide pentapeptide and tetrapeptide murein units (uncrosslinked, middle of chain) in the periplasm. Murein D,D-endopeptidase (murein5px4p) (periplasm), encoded by WP_027385595.1 or WP_027386351.1.
- H2O + Three disacharide linked murein units (tetrapeptide crosslinked tetrapeptide (A2pm->D-ala) & tetrapeptide corsslinked tetrapeptide (A2pm->D-ala)) (middle of chain) => Three disacharide linked murein units (tetrapeptide crosslinked tetrapeptide (A2pm->D-ala), one uncrosslinked tetrapaptide) (middle of chain) in the periplasm. Murein D,D-endopeptidase (murein4px4px4p) (periplasm), encoded by WP_027385595.1 or WP_027386351.1.
- Three disacharide linked murein units (tetrapeptide crosslinked tetrapeptide (A2pm->D-ala), one uncrosslinked tetrapaptide) (middle of chain) => N-Acetyl-D-glucosamine(anhydrous)N-Acetylmuramyl-tetrapeptide + Two disacharide linked murein units, tetrapeptide corsslinked tetrapeptide (A2pm->D-ala) (middle of chain) in the periplasm. Murein lytic transglycosylase (murein4px4p4p) (periplasm), no gene assigned.
- N-Acetyl-D-glucosamine(anhydrous)N-Acetylmuramyl-tetrapeptide + H2O => L-alanine-D-glutamate-meso-2,6-diaminoheptanedioate-D-alanine + N-Acetyl-D-glucosamine(anhydrous)N-Acetylmuramic acid in the periplasm. N-Acetyl-D-glucosamine(anhydrous)N-Acetylmuramyl-tetrapeptide amidase (periplasm), encoded by WP_027387241.1.
- ATP [cytosol] + H2O [cytosol] + L-alanine-D-glutamate-meso-2,6-diaminoheptanedioate-D-alanine [periplasm] => L-alanine-D-glutamate-meso-2,6-diaminoheptanedioate-D-alanine [cytosol] + ADP [cytosol] + H+ [cytosol] + Phosphate [cytosol]. Tetrapeptide (LalaDgluMdapDala) transport via ABC system (periplasm), no gene assigned.
- L-alanine-D-glutamate-meso-2,6-diaminoheptanedioate-D-alanine + H2O => L-alanine-D-glutamate-meso-2,6-diaminoheptanedioate + D-Alanine in the cytosol. Tetrapeptide L,D-carboxypeptidase, encoded by WP_027387291.1.
- L-alanine-D-glutamate-meso-2,6-diaminoheptanedioate + ATP + UDP-N-acetylmuramate => ADP + H+ + Phosphate + UDP-N-acetylmuramoyl-L-alanyl-D-gamma-glutamyl-meso-2,6-diaminopimelate in the cytosol. UDP-N-acetylmuramate:L-alanyl-gamma-D-glutamyl-meso-diaminopimelate ligase, encoded by WP_027388566.1.
- L-alanine-D-glutamate-meso-2,6-diaminoheptanedioate-D-alanine + ATP + UDP-N-acetylmuramate => ADP + H+ + Phosphate + UDP-N-acetylmuramoyl-L-alanyl-D-gamma-glutamyl-meso-2,6-diaminopimelate-D-alanine in the cytosol. UDP-N-acetylmuramate:L-alanyl-gamma-D-glutamyl-meso-diaminopimelate-D-alanine ligase, encoded by WP_027388566.1.
- H2O + UDP-N-acetylmuramoyl-L-alanyl-D-gamma-glutamyl-meso-2,6-diaminopimelate-D-alanine => D-Alanine + UDP-N-acetylmuramoyl-L-alanyl-D-gamma-glutamyl-meso-2,6-diaminopimelate in the cytosol. UDP-N-acetylmuramoyl-L-alanyl-D-gamma-glutamyl-meso-2,6-diaminopimelate-D-alanine L,D-carboxypeptidase, encoded by WP_027387291.1.
- N-Acetyl-D-glucosamine(anhydrous)N-Acetylmuramyl-tetrapeptide + H2O => D-Alanine + N-Acetyl-D-glucosamine(anhydrous)N-Acetylmuramyl-tripeptide in the periplasm. N-Acetyl-D-glucosamine(anhydrous)N-Acetylmuramyl-tetrapeptide L,D-carboxypeptidase (periplasmic), no gene assigned.
- N-Acetyl-D-glucosamine(anhydrous)N-Acetylmuramyl-tripeptide + H2O => L-alanine-D-glutamate-meso-2,6-diaminoheptanedioate + N-Acetyl-D-glucosamine(anhydrous)N-Acetylmuramic acid in the periplasm. N-Acetyl-D-glucosamine(anhydrous)N-Acetylmuramyl-tripeptide amidase (periplasm), encoded by WP_027387241.1.
- ATP [cytosol] + H2O [cytosol] + L-alanine-D-glutamate-meso-2,6-diaminoheptanedioate [periplasm] => L-alanine-D-glutamate-meso-2,6-diaminoheptanedioate [cytosol] + ADP [cytosol] + H+ [cytosol] + Phosphate [cytosol]. Tripeptide (LalaDgluMdap) transport via ABC system (periplasm), no gene assigned.
- H2O + Two disacharide linked murein units, tetrapeptide corsslinked tetrapeptide (A2pm->D-ala) (middle of chain) => Two linked disacharide tetrapeptide murein units (uncrosslinked, middle of chain) in the periplasm. Murein D,D-endopeptidase (murein4px4p) (periplasm), encoded by WP_027385595.1 or WP_027386351.1.
- Two linked disacharide tetrapeptide murein units (uncrosslinked, middle of chain) => 2 N-Acetyl-D-glucosamine(anhydrous)N-Acetylmuramyl-tetrapeptide in the periplasm. Murein lytic transglycosylase (murein4p4p) (periplasm), no gene assigned.
- H2O + Two disacharide linked murein units, pentapeptide corsslinked tripeptide (A2pm->A2pm) (middle of chain) => Two linked disacharide pentapeptide and tripeptide murein units (uncrosslinked, middle of chain) in the periplasm. Murein L,D-endopeptidase (murein5px3p) (periplasm), encoded by WP_027386584.1 or WP_027386672.1 or WP_027386931.1 or WP_027387864.1 or WP_027388299.1 or WP_027388515.1 or WP_051349455.1.
- Two linked disacharide tetrapeptide and tripeptide murein units (uncrosslinked, middle of chain) => N-Acetyl-D-glucosamine(anhydrous)N-Acetylmuramyl-tripeptide + N-Acetyl-D-glucosamine(anhydrous)N-Acetylmuramyl-tetrapeptide in the periplasm. Murein lytic transglycosylase (murein4p3p) (periplasm), no gene assigned.

Genes: WP_027387291.1, WP_027387241.1, WP_027386591.1, WP_027385595.1, WP_027386351.1, WP_027386584.1, WP_027386672.1, WP_027386931.1, WP_027387864.1, WP_027388299.1, WP_027388515.1, WP_051349455.1, WP_027388566.1